Butanoate metabolism - Miscanthus floridulus
KEGG pathway mflo00650
Organism: Miscanthus floridulus (Eukaryotes > Plants > Monocots > Grass family)
Projected from a reference pathway through KEGG orthologs, so not all of it need apply to this organism.
Class: Metabolism > Carbohydrate metabolism

## GABA (gamma-Aminobutyrate) shunt (module M00027, complete in this genome)
1. L-Glutamate => 4-Aminobutanoate. L-Glutamate <=> 4-Aminobutanoate + CO2 (R00261, EC 4.1.1.15). Catalysed by glutamate decarboxylase: 136477098, 136477134, 136490637, 136490639, 136493066, 136519543, 136519578, 136537580, 136537637, 136540339, 136551965.
2. 4-Aminobutanoate <=> Succinate semialdehyde. 4-Aminobutanoate + Pyruvate <=> Succinate semialdehyde + L-Alanine (R10178, EC 2.6.1.96). Catalysed by 4-aminobutyrate---pyruvate transaminase: 136471950, 136493664, 136493721, 136497452.
3. Succinate semialdehyde => Succinate. Succinate semialdehyde + NAD+ + H2O <=> Succinate + NADH + H+ (R00713, EC 1.2.1.24). Catalysed by succinate-semialdehyde dehydrogenase, mitochondrial: 136462788, 136475815, 136475878.

## Ketone body biosynthesis, acetyl-CoA => acetoacetate/3-hydroxybutyrate/acetone (module M00088, partly present)
1. Acetyl-CoA <=> Acetoacetyl-CoA. 2 Acetyl-CoA <=> CoA + Acetoacetyl-CoA (R00238, EC 2.3.1.9). Catalysed by acetyl-CoA C-acetyltransferase: 136505122, 136505288, 136539701, 136539750, 136543480, 136543860.
2. Acetoacetyl-CoA + Acetyl-CoA => (S)-3-Hydroxy-3-methylglutaryl-CoA. (S)-3-Hydroxy-3-methylglutaryl-CoA + CoA <=> Acetyl-CoA + H2O + Acetoacetyl-CoA (R01978, EC 2.3.3.10). Catalysed by hydroxymethylglutaryl-CoA synthase: 136450377, 136535793, 136552152.
3. (S)-3-Hydroxy-3-methylglutaryl-CoA => Acetoacetate + Acetyl-CoA. (S)-3-Hydroxy-3-methylglutaryl-CoA <=> Acetyl-CoA + Acetoacetate (R01360, EC 4.1.3.4). Catalysed by hydroxymethylglutaryl-CoA lyase: 136449800, 136449811, 136455916, 136483473.
4. Acetoacetate <=> (R)-3-Hydroxybutanoate. Reaction R01361. No gene is listed for this step.
5. From the product of step 3: Acetoacetate => Acetone. Reaction R01366. No gene is listed for this step.

## Further reactions
Pyruvate => (S)-2-Acetolactate. (S)-2-Acetolactate + CO2 <=> 2 Pyruvate (R00226, EC 2.2.1.6). Catalysed by acetolactate synthase I/II/III large subunit: 136467064, 136533146; acetolactate synthase I/III small subunit: 136463768, 136474197, 136474205, 136481766.
Butanoic acid => Butanoyl-CoA. ATP + Butanoic acid + CoA <=> AMP + Diphosphate + Butanoyl-CoA (R01176, EC 6.2.1.2). Catalysed by acetate/butyrate---CoA ligase: 136532794, 136532808.
Crotonoyl-CoA <=> (S)-3-Hydroxybutanoyl-CoA. (S)-3-Hydroxybutanoyl-CoA <=> Crotonoyl-CoA + H2O (R03026, EC 4.2.1.17). Catalysed by enoyl-CoA hydratase: 136466477, 136540049, 136540061.
(S)-3-Hydroxybutanoyl-CoA <=> Acetoacetyl-CoA. (S)-3-Hydroxybutanoyl-CoA + NADP+ <=> Acetoacetyl-CoA + NADPH + H+ (R01976, EC 1.1.1.157). Catalysed by 3-hydroxybutyryl-CoA dehydrogenase: 136453178, 136456698, 136533415.
2-Oxoglutarate => 2-Hydroxyglutarate. 2-Hydroxyglutarate + FAD <=> 2-Oxoglutarate + FADH2 (R03534, EC 1.1.99.2). Catalysed by 2-hydroxyglutarate dehydrogenase: 136450648, 136455156.
4-Hydroxybutanoic acid <=> Succinate semialdehyde. 4-Hydroxybutanoic acid + NADP+ <=> Succinate semialdehyde + H+ + NADPH (R09281, EC 1.1.1.-). Catalysed by glyoxylate/succinic semialdehyde reductase: 136467161, 136467177, 136473870, 136473973, 136530689.

## Modules complete in this genome
GABA (gamma-Aminobutyrate) shunt (M00027)
